Glutathione Metabolism III (SMP0529120)

Organism: Veillonella atypica ACS-049-V-Sch6
Category: Metabolite Pathway / Metabolic
Propagated by homology from SMP0002032

Description:
The biosynthesis of glutathione starts with the introduction of L-glutamic acid through either a glutamate:sodium symporter, glutamate / aspartate : H+ symporter GltP or a glutamate / aspartate ABC transporter. Once in the cytoplasm, L-glutamice acid reacts with L-cysteine through an ATP glutamate-cysteine ligase resulting in gamma-glutamylcysteine. This compound reacts which Glycine through an ATP driven glutathione synthetase thus catabolizing Glutathione. This compound is metabolized through a spontaneous reaction with an oxidized glutaredoxin resulting in a reduced glutaredoxin and an oxidized glutathione. This compound is reduced by a NADPH glutathione reductase resulting in a glutathione.

Proteins:
Sodium/glutamate symporter; Oxidoreductase; Uncharacterized protein

Genes in the diagram:
lysP, HMPREF9321_1534, HMPREF9321_1573, tonB, trpC, HMPREF9321_1007, HMPREF9321_0025, HMPREF9321_0192, HMPREF9321_0193, HMPREF9321_0194

Compounds and other labels in the diagram:
1-Amino-propan-2-ol; 2-(S-Glutathionyl)acetyl chloride; 2-(S-Glutathionyl)acetyl glutathione; 3,4-Dihydro-3-hydroxy-4-S-glutathionyl bromobenzene; Adenosine diphosphate; Adenosine triphosphate; Amino acid; an oxidized glutaredoxin; a reduced glutaredoxin; Benzo[a]pyrene-4,5-oxide; Bromobenzene-3,4-oxide; Disulfide ; Glutathione; Glycine; Hydrochloric acid; Hydrogen Ion; L-Cysteine; L-Cystine; L-Glutamic acid; NADP; NADPH; Oxidized glutathione; Phosphate; Protein; Pyridine; Sodium; Water; γ-Glutamylcysteine

Reactions among these elements:
1. 2 Glutathione + an oxidized glutaredoxin => Oxidized glutathione + a reduced glutaredoxin